Protoheme biosynthesis in Malassezia sympodialis ATCC 42132

Class: Porphyrin-containing compound metabolism. Proteins placed by automatic annotation (unreviewed entries).

Other members. Genes: MSYG_1505 (M5E527)
